A KEGG organism pathway
Organism: Candidatus Rhabdochlamydia porcellionis (Prokaryotes > Bacteria > Chlamydiota > Rhabdochlamydia)
Projected from a reference pathway through KEGG orthologs, so not all of it need apply to this organism.
Only part of this genome's gene assignments is listed here.

## Reaction sequence 1
1) GDP-mannose => GDP-4-dehydro-6-deoxy-D-mannose. GDP-mannose <=> GDP-4-dehydro-6-deoxy-D-mannose + H2O (R00888, EC 4.2.1.47). Catalysed by GDPmannose 4,6-dehydratase: RHAB15C_0001309.
2) GDP-4-dehydro-6-deoxy-D-mannose => GDP-L-fucose. GDP-L-fucose + NADP+ <=> GDP-4-dehydro-6-deoxy-D-mannose + NADPH + H+ (R05692, EC 1.1.1.271). Catalysed by GDP-L-fucose synthase: RHAB15C_0001237.

## Reaction sequence 2 (genes listed for only part of it)
1) D-Fructose 6-phosphate <=> D-Mannose 6-phosphate. D-Mannose 6-phosphate <=> D-Fructose 6-phosphate (R00772, EC 5.3.1.8). Catalysed by mannose-1-phosphate guanylyltransferase / mannose-6-phosphate isomerase: RHAB15C_0001306.
2) D-Mannose 6-phosphate <=> D-Mannose 1-phosphate. Reaction R01818.
3) D-Mannose 1-phosphate => GDP-mannose. GTP + D-Mannose 1-phosphate <=> Diphosphate + GDP-mannose (R00885, EC 2.7.7.13). Catalysed by mannose-1-phosphate guanylyltransferase / mannose-6-phosphate isomerase: RHAB15C_0001306.

## Further reactions
* D-Fructose 6-phosphate <=> D-Fructose 1,6-bisphosphate. Diphosphate + D-Fructose 6-phosphate <=> Orthophosphate + D-Fructose 1,6-bisphosphate (R00764, EC 2.7.1.90). Catalysed by diphosphate-dependent phosphofructokinase: RHAB15C_0000707.
* D-Fructose 1,6-bisphosphate <=> D-Glyceraldehyde 3-phosphate. D-Fructose 1,6-bisphosphate <=> Glycerone phosphate + D-Glyceraldehyde 3-phosphate (R01068, EC 4.1.2.13). Catalysed by fructose-bisphosphate aldolase, class I: RHAB15C_0000721.
* D-Glyceraldehyde 3-phosphate <=> Glycerone phosphate (R01015, EC 5.3.1.1). Catalysed by triosephosphate isomerase (TIM): RHAB15C_0000604.
* D-Fructose 1-phosphate <=> Glycerone phosphate + D-Glyceraldehyde (R02568, EC 4.1.2.13). Catalysed by fructose-bisphosphate aldolase, class I: RHAB15C_0000721.

This pathway is Fructose and mannose metabolism - Candidatus Rhabdochlamydia porcellionis.
KEGG pathway rpor00051
Class: Metabolism > Carbohydrate metabolism

## Modules complete in this genome
* GDP-L-Fuc biosynthesis, GDP-Man => GDP-L-Fuc (M01016)
